Polypeptide chain elongation in Shimia marina

Class: Protein biosynthesis. Proteins placed by automatic annotation (unreviewed entries).

Other members. Genes: efp (SHM7688_03512, A0A0P1ETX2)
